CDP-diacylglycerol biosynthesis in Thauera linaloolentis 47Lol = DSM 12138

Class: Phospholipid metabolism. Proteins placed by automatic annotation (unreviewed entries).

Sub-pathway: CDP-diacylglycerol from sn-glycerol 3-phosphate
Step 3 of 3: phosphatidate cytidylyltransferase (EC 2.7.7.41). Genes: C666_02490 (N6Y7N9)
  a 1,2-diacyl-sn-glycero-3-phosphate + CTP + H(+) = a CDP-1,2-diacyl-sn-glycerol + diphosphate [RHEA:16229]
